UDP-N-acetyl-alpha-D-glucosamine biosynthesis in Nocardioides thalensis

Class: Nucleotide-sugar biosynthesis. Proteins placed by automatic annotation (unreviewed entries).

Sub-pathway: UDP-N-acetyl-alpha-D-glucosamine from N-acetyl-alpha-D-glucosamine 1-phosphate
Step 1 of 1: UDP-N-acetylglucosamine diphosphorylase (EC 2.7.7.23); glucosamine-1-phosphate N-acetyltransferase (EC 2.3.1.157). Genes: glmU (HNR19_003471, A0A853C971)
  N-acetyl-alpha-D-glucosamine 1-phosphate + UTP + H(+) = UDP-N-acetyl-alpha-D-glucosamine + diphosphate [RHEA:13509]
  alpha-D-glucosamine 1-phosphate + acetyl-CoA = N-acetyl-alpha-D-glucosamine 1-phosphate + CoA + H(+) [RHEA:13725]
